Organism: Actinomadura montaniterrae. Proteins placed by automatic annotation (unreviewed entries).

Sub-pathway: isopentenyl diphosphate from 1-deoxy-D-xylulose 5-phosphate
Step 1 of 6: 1-deoxy-D-xylulose-5-phosphate reductoisomerase (EC 1.1.1.267). Genes: dxr (F9B16_46360, A0A6L3VF87)
  2-C-methyl-D-erythritol 4-phosphate + NADP(+) = 1-deoxy-D-xylulose 5-phosphate + NADPH + H(+) [RHEA:13717]
Step 2 of 6: 2-C-methyl-D-erythritol 4-phosphate cytidylyltransferase (EC 2.7.7.60). Genes: ispD (F9B16_50005, A0A6L3VBQ8)
  2-C-methyl-D-erythritol 4-phosphate + CTP + H(+) = 4-CDP-2-C-methyl-D-erythritol + diphosphate [RHEA:13429]
Step 3 of 6: 4-(cytidine 5'-diphospho)-2-C-methyl-D-erythritol kinase (EC 2.7.1.148). Genes: ispE (F9B16_23880, A0A6L3VPN0)
  4-CDP-2-C-methyl-D-erythritol + ATP = 4-CDP-2-C-methyl-D-erythritol 2-phosphate + ADP + H(+) [RHEA:18437]
Step 4 of 6: 2-C-methyl-D-erythritol 2,4-cyclodiphosphate synthase (EC 4.6.1.12). Genes: ispF (F9B16_06575, A0A6L3VZA4)
  4-CDP-2-C-methyl-D-erythritol 2-phosphate = 2-C-methyl-D-erythritol 2,4-cyclic diphosphate + CMP [RHEA:23864]
Step 5 of 6: (E)-4-hydroxy-3-methylbut-2-enyl-diphosphate synthase (flavodoxin) (EC 1.17.7.3). Genes: ispG (F9B16_46370, A0A6L3VLC2)
  (2E)-4-hydroxy-3-methylbut-2-enyl diphosphate + oxidized [flavodoxin] + H2O + 2 H(+) = 2-C-methyl-D-erythritol 2,4-cyclic diphosphate + reduced [flavodoxin] [RHEA:43604]
Step 6 of 6: 4-hydroxy-3-methylbut-2-enyl diphosphate reductase (EC 1.17.7.4). Genes: ispH (F9B16_17955, A0A6L3W0V1)
  isopentenyl diphosphate + 2 oxidized [2Fe-2S]-[ferredoxin] + H2O = (2E)-4-hydroxy-3-methylbut-2-enyl diphosphate + 2 reduced [2Fe-2S]-[ferredoxin] + 2 H(+) [RHEA:24488]
  dimethylallyl diphosphate + 2 oxidized [2Fe-2S]-[ferredoxin] + H2O = (2E)-4-hydroxy-3-methylbut-2-enyl diphosphate + 2 reduced [2Fe-2S]-[ferredoxin] + 2 H(+) [RHEA:24825]
Step 6 of 6: 4-hydroxy-3-methylbut-2-enyl diphosphate reductase (EC 1.17.7.4). Genes: ispH (F9B16_42760, A0A6L3VEP5)
  dimethylallyl diphosphate + 2 oxidized [2Fe-2S]-[ferredoxin] + H2O = (2E)-4-hydroxy-3-methylbut-2-enyl diphosphate + 2 reduced [2Fe-2S]-[ferredoxin] + 2 H(+) [RHEA:24825]
  isopentenyl diphosphate + 2 oxidized [2Fe-2S]-[ferredoxin] + H2O = (2E)-4-hydroxy-3-methylbut-2-enyl diphosphate + 2 reduced [2Fe-2S]-[ferredoxin] + 2 H(+) [RHEA:24488]

Pathway: isopentenyl diphosphate biosynthesis via DXP pathway (isoprenoid biosynthesis) in Actinomadura montaniterrae.
